Organism: Danio rerio

Inferred computationally, by protein orthology, from the curated human pathway; names of forms and residue numbers follow that pathway's proteins.

Steps in order:

Step 1: UNC119B binds myristoylated proteins
Equation: MyrG2-NPHP3 + unc119b -> UNC119B:myristoylated ciliary cargo
Location: cytosol
Where:
  MyrG2-NPHP3: with N-myristoylglycine at 2
  UNC119B:myristoylated ciliary cargo = complex of MyrG2-NPHP3, unc119b
Evidence (PubMed): 22085962, 19850956, 22884633
Followed by: step 2

Step 2: UNC119B stimulates translocation of myristoylated ciliary cargo to the primary cilium
Equation: UNC119B:myristoylated ciliary cargo [cytosol] -> UNC119B:myristoylated ciliary cargo [cilium]
Evidence (PubMed): 22085962
Followed by: step 3

Step 3: ARL3:GTP binds the UNC119B complex
Equation: ARL3:GTP + UNC119B:myristoylated ciliary cargo -> ARL3:GTP:UNC119B:myristoylated ciliary cargo
Location: cilium
Where:
  ARL3:GTP = complex of GTP, ARL3 (arl3b)
  ARL3:GTP:UNC119B:myristoylated ciliary cargo = complex of ARL3:GTP, UNC119B:myristoylated ciliary cargo
Evidence (PubMed): 22085962, 16525022
Followed by: step 4

Step 4: Myristoylated NPHP3 translocates into the ciliary membrane
Equation: ARL3:GTP:UNC119B:myristoylated ciliary cargo -> ARL3:GTP:UNC119B + MyrG2-NPHP3
Location: cilium
Where:
  ARL3:GTP:UNC119B = complex of ARL3:GTP, unc119b
Evidence (PubMed): 22085962, 22960633
Followed by: step 5

Step 5: RP2 binds ARL3:GTP:UNC119B
Equation: ARL3:GTP:UNC119B + RP2 -> RP2:ARL3:GTP:UNC119B
Location: cilium
Where:
  RP2:ARL3:GTP:UNC119B = complex of ARL3:GTP:UNC119B, RP2
Evidence (PubMed): 21285245, 22085962, 22389062, 16472755, 18588884, 18376416, 22884633, 20106869
Followed by: step 6

Step 6: RP2 activates the GTPase activity of ARL3
Equation: RP2:ARL3:GTP:UNC119B -> RP2:ARL3:GTP:UNC119B
Location: cilium
Enzyme or catalyst: RP2, GTPase activator activity
Evidence (PubMed): 21285245, 22085962, 22389062, 16472755, 18376416, 18588884, 22884633, 20106869
Followed by: step 7

Step 7: ARL3 hydrolyzes GTP
Equation: RP2:ARL3:GTP:UNC119B -> RP2:ARL3:GDP:UNC119B
Location: cilium
Enzyme or catalyst: RP2:ARL3:GTP:UNC119B, GTPase activity (EC 3.6.5.-)
Where:
  RP2:ARL3:GDP:UNC119B = complex of RP2, ARL3:GDP, unc119b
  ARL3:GDP = complex of GDP, ARL3 (arl3b)
Evidence (PubMed): 21285245, 22085962, 22389062, 16472755, 18376416, 18588884, 22884633, 20106869
Followed by: step 8

Step 8: RP2:ARL3:GDP:UNC119B dissociates
Equation: RP2:ARL3:GDP:UNC119B -> RP2 + ARL3:GDP + unc119b
Location: cilium
Evidence (PubMed): 22085962, 22884633

Participating genes (4): arl3b, nphp3, rp2, unc119b

Name of the pathway: Trafficking of myristoylated proteins to the cilium
Reactome R-DRE-5624138; GO: cilium assembly (GO:0060271)

Part of: Cargo trafficking to the periciliary membrane

Evidence (PubMed): 20530210, 22085962, 22389062, 22884633